arsenite oxidation I (respiratory)

Organism: Escherichia coli Nissle 1917
Source: ECOL316435-WGSCyc 22.0 (computationally predicted pathway/genome database)

Identifier: PWY-4521
Pathway class: Aerobic Respiration; Arsenate Detoxification; Chemoautotrophic Energy Metabolism; Electron Transfer
Evidence: computational

Steps:
1. 2 reduced c-type cytochrome [out] + 3 H+ [in] + arsenate [in] => 2 oxidized c-type cytochrome [out] + H2O [in] + arsenite [in] (EC 1.20.2.1; RXN-12586)
   no enzyme is linked to this step in the database
2. oxygen + 4 reduced c-type cytochrome => 2 H2O + 4 oxidized c-type cytochrome (EC 1.9.3.1; CYTOCHROME-C-OXIDASE-RXN)
   enzyme: Putative cytochrome oxidase subunit, encoded by GNBM-4039
   enzyme: Putative cytochrome oxidase, encoded by GNBM-398

Genes (2): GNBM-4039, GNBM-398
